L-valine biosynthesis in Dolosigranulum pigrum ATCC 51524

Class: Amino-acid biosynthesis. Proteins placed by automatic annotation (unreviewed entries).

Sub-pathway: L-valine from pyruvate
Step 4 of 4: branched-chain-amino-acid transaminase (EC 2.6.1.42). Genes: HMPREF9703_01532 (H3NG51)
  L-isoleucine + 2-oxoglutarate = (S)-3-methyl-2-oxopentanoate + L-glutamate [RHEA:24801]
  L-valine + 2-oxoglutarate = 3-methyl-2-oxobutanoate + L-glutamate [RHEA:24813]
  L-leucine + 2-oxoglutarate = 4-methyl-2-oxopentanoate + L-glutamate [RHEA:18321]
